Riboflavin biosynthesis in Thioalkalivibrio denitrificans

Class: Cofactor biosynthesis. Proteins placed by automatic annotation (unreviewed entries).

Sub-pathway: 2-hydroxy-3-oxobutyl phosphate from D-ribulose 5-phosphate
Step 1 of 1: 3,4-dihydroxy-2-butanone-4-phosphate synthase (EC 4.1.99.12). Genes: ribB (B1C78_07240, A0A1V3NJF4)
  D-ribulose 5-phosphate = (2S)-2-hydroxy-3-oxobutyl phosphate + formate + H(+) [RHEA:18457]

Sub-pathway: 5-amino-6-(D-ribitylamino)uracil from GTP
Step 2 of 4: diaminohydroxyphosphoribosylaminopyrimidine deaminase (EC 3.5.4.26); 5-amino-6-(5-phosphoribosylamino)uracil reductase (EC 1.1.1.193). Genes: B1C78_07230 (A0A1V3NJT1)
  2,5-diamino-6-hydroxy-4-(5-phosphoribosylamino)-pyrimidine + H2O + H(+) = 5-amino-6-(5-phospho-D-ribosylamino)uracil + NH4(+) [RHEA:21868]
  5-amino-6-(5-phospho-D-ribitylamino)uracil + NADP(+) = 5-amino-6-(5-phospho-D-ribosylamino)uracil + NADPH + H(+) [RHEA:17845]

Sub-pathway: riboflavin from 2-hydroxy-3-oxobutyl phosphate and 5-amino-6-(D-ribitylamino)uracil
Step 1 of 2: 6,7-dimethyl-8-ribityllumazine synthase (EC 2.5.1.78). Genes: ribH (B1C78_07245, A0A1V3NJG8)
  (2S)-2-hydroxy-3-oxobutyl phosphate + 5-amino-6-(D-ribitylamino)uracil = 6,7-dimethyl-8-(1-D-ribityl)lumazine + phosphate + 2 H2O + H(+) [RHEA:26152]
